RNA biosynthesis > RNA polymerase II-dependent transcription > transcription termination > R-loop removal > type-1A topoisomerase (TOP3b)
Hordeum vulgare, MapMan bin assignment (PLAZA 5.0)

Identifier: 15.3.6.2.3
Parent bin: RNA biosynthesis > RNA polymerase II-dependent transcription > transcription termination > R-loop removal

Genes assigned to this bin (1):
- Horvu_MOREX_5H01G440000
